One subsystem of Rathayibacter_sp__Leaf296_SEED_model (roschlec/phdproject), a genome-scale metabolic model of Rathayibacter sp. Leaf296: 11 reactions and 8 genes.
The model file names no subsystems; reactions are grouped by the subsystem or pathway that their identifiers have in BiGG, VMH, KEGG or MetaCyc, so a group may be only a fragment of its pathway.

reaction | equation | compartment | EC | gene rule | PMID
rxn04723 | H2O + NAD + 3-Methylsalicylaldehyde <=> NADH + 2 H+ + 3-Methylsalicylate | cytosol_0 | 1.2.1.- | fig|1736327.6.peg.3207 | -
salicylate NADH oxygen oxidoreductase 1 hydroxylating decarboxylating | NADH + O2 + 2 H+ + 3-Methylsalicylate => H2O + NAD + CO2 + 3-Methylcatechol | cytosol_0 | 1.14.13.1 | fig|1736327.6.peg.1680 or fig|1736327.6.peg.1677 or fig|1736327.6.peg.2222 | -
rxn04712 | Fumarate + 2-Methylnaphthalene => Naphthyl-2-methyl-succinic acid | cytosol_0 | 4.1.99.- | fig|1736327.6.peg.2034 | -
2 naphthylmethanol NAD plus oxidoreductase | NAD + (2-Naphthyl)methanol <=> NADH + H+ + 2-Naphthaldehyde | cytosol_0 | 1.1.1.1 | fig|1736327.6.peg.2890 or fig|1736327.6.peg.815 or fig|1736327.6.peg.406 | -
rxn04737 | H2O + NAD + 2-Naphthaldehyde <=> NADH + 2 H+ + 2-Naphthoic acid | cytosol_0 | 1.2.1.- | fig|1736327.6.peg.3207 | -
salicylaldehyde:NAD+ oxidoreductase | H2O + NAD + Salicylaldehyde <=> NADH + 2 H+ + SALC | cytosol_0 | 1.2.1.-, 1.2.1.65 | fig|1736327.6.peg.3207 | -
salicylate NADH oxygen oxidoreductase 1 hydroxylating decarboxylating | NADH + O2 + 2 H+ + m-Cresotic acid => H2O + NAD + CO2 + 4-Methylcatechol | cytosol_0 | 1.14.13.1 | fig|1736327.6.peg.1680 or fig|1736327.6.peg.1677 or fig|1736327.6.peg.2222 | -
1 hydroxymethylnaphthalene NAD plus oxidoreductase | NAD + 1-Naphthalenemethanol <=> NADH + H+ + 1-Naphthaldehyde | cytosol_0 | 1.1.1.1 | fig|1736327.6.peg.2890 or fig|1736327.6.peg.815 or fig|1736327.6.peg.406 | -
rxn04727 | H2O + NAD + 1-Naphthaldehyde <=> NADH + 2 H+ + 1-Naphthoic acid | cytosol_0 | 1.2.1.- | fig|1736327.6.peg.3207 | -
rxn04744 | H2O + NAD + 4-Hydroxymethylsalicylaldehyde <=> NADH + 2 H+ + 4-Hydroxymethylsalicylate | cytosol_0 | 1.2.1.- | fig|1736327.6.peg.3207 | -
salicylate NADH oxygen oxidoreductase 1 hydroxylating decarboxylating | NADH + O2 + 2 H+ + 4-Hydroxymethylsalicylate => H2O + NAD + CO2 + 4-Hydroxymethylcatechol | cytosol_0 | 1.14.13.1 | fig|1736327.6.peg.2222 or fig|1736327.6.peg.1677 or fig|1736327.6.peg.1680 | -

Genes: fig|1736327.6.peg.3207, fig|1736327.6.peg.2034, fig|1736327.6.peg.2890, fig|1736327.6.peg.815, fig|1736327.6.peg.406, fig|1736327.6.peg.1680, fig|1736327.6.peg.1677, fig|1736327.6.peg.2222

Subsystem: Naphthalene degradation